Organism: Bradyrhizobium shewense. Proteins placed by automatic annotation (unreviewed entries).

Member: fructose-bisphosphatase (EC 3.1.3.11); fructose-bisphosphate aldolase (EC 4.1.2.13). Genes: fbp (GA0061098_1001801, A0A1C3UF86)
  beta-D-fructose 1,6-bisphosphate + H2O = beta-D-fructose 6-phosphate + phosphate [RHEA:11064]
  beta-D-fructose 1,6-bisphosphate = D-glyceraldehyde 3-phosphate + dihydroxyacetone phosphate [RHEA:14729]
Member: triose-phosphate isomerase (EC 5.3.1.1). Genes: tpiA (GA0061098_102539, A0A1C3XQ78)
  D-glyceraldehyde 3-phosphate = dihydroxyacetone phosphate [RHEA:18585]
Member: phosphoenolpyruvate carboxykinase (ATP) (EC 4.1.1.49). Genes: pckA (GA0061098_1010120, A0A1C3WWE6)
  oxaloacetate + ATP = phosphoenolpyruvate + ADP + CO2 [RHEA:18617]

Pathway: gluconeogenesis (carbohydrate biosynthesis) in Bradyrhizobium shewense.
